Mxra8
Organism: Mus musculus (translated from human by orthology)
Identifier: Q9DBV4
Protein name: Matrix remodeling-associated protein 8

Regulation collected from pathway and interaction resources:
1. Ar (Androgen receptor) regulates transcription of Mxra8 [HTRIdb; PMID 20610535]